A KEGG organism pathway
Organism: Alcaligenes faecalis ZD02 (Prokaryotes > Bacteria > Betaproteobacteria > Alcaligenes)
The steps and any description are KEGG's general ones. This genome's genes are matched to them by orthology.

## Reactions
* 5-Oxopentanoate <=> Glutarate. 5-Oxopentanoate + NAD+ + H2O <=> Glutarate + NADH + H+ (R02401, EC 1.2.1.20). Catalysed by succinate-semialdehyde dehydrogenase / glutarate-semialdehyde dehydrogenase: gabD (UZ73_04190), UZ73_11125.
* Glutarate => Glutaryl-CoA. Glutarate + Succinyl-CoA <=> Glutaryl-CoA + Succinate (R13035, EC 2.8.3.-). Catalysed by glutaryl-CoA transferase: UZ73_08815.
* Glutaryl-CoA => Crotonoyl-CoA. Glutaryl-CoA + Electron-transferring flavoprotein <=> Crotonoyl-CoA + Reduced electron-transferring flavoprotein + CO2 (R02488, EC 1.3.8.6). Catalysed by glutaryl-CoA dehydrogenase: UZ73_06895.
* Crotonoyl-CoA => (S)-3-Hydroxybutanoyl-CoA. (S)-3-Hydroxybutanoyl-CoA <=> Crotonoyl-CoA + H2O (R03026, EC 4.2.1.17). Catalysed by enoyl-CoA hydratase: UZ73_12825; 3-hydroxyacyl-CoA dehydrogenase / enoyl-CoA hydratase / 3-hydroxybutyryl-CoA epimerase: UZ73_11105.
* (S)-3-Hydroxybutanoyl-CoA <=> Acetoacetyl-CoA. (S)-3-Hydroxybutanoyl-CoA + NAD+ <=> Acetoacetyl-CoA + NADH + H+ (R01975, EC 1.1.1.35). Catalysed by 3-hydroxyacyl-CoA dehydrogenase / enoyl-CoA hydratase / 3-hydroxybutyryl-CoA epimerase: UZ73_11105.
* Acetoacetyl-CoA => Acetyl-CoA. 2 Acetyl-CoA <=> CoA + Acetoacetyl-CoA (R00238, EC 2.3.1.9). Catalysed by acetyl-CoA C-acetyltransferase: UZ73_00660, UZ73_00665, UZ73_04355, UZ73_05530, UZ73_09980, UZ73_11110.
* Delta1-Piperideine-2-carboxylate => L-Pipecolate. L-Pipecolate + NADP+ <=> Delta1-Piperideine-2-carboxylate + NADPH + H+ (R02203, EC 1.5.1.1). Catalysed by 1-piperideine-2-carboxylate/1-pyrroline-2-carboxylate reductase [NAD(P)H]: UZ73_14790.
* [Dihydrolipoyllysine-residue succinyltransferase] S-glutaryldihydrolipoyllysine => Glutaryl-CoA. Glutaryl-CoA + Enzyme N6-(dihydrolipoyl)lysine <=> CoA + [Dihydrolipoyllysine-residue succinyltransferase] S-glutaryldihydrolipoyllysine (R02571, EC 2.3.1.61). Catalysed by 2-oxoglutarate dehydrogenase E2 component (dihydrolipoamide succinyltransferase): UZ73_05375.
* Enzyme N6-(dihydrolipoyl)lysine => Enzyme N6-(lipoyl)lysine. Enzyme N6-(dihydrolipoyl)lysine + NAD+ <=> Enzyme N6-(lipoyl)lysine + NADH + H+ (R07618, EC 1.8.1.4). Catalysed by dihydrolipoyl dehydrogenase: UZ73_00495, UZ73_00545, UZ73_05370.
* D-Lysine <=> 6-Amino-2-oxohexanoate. D-Lysine + 2-Oxo acid <=> 6-Amino-2-oxohexanoate + D-Amino acid (R02851, EC 2.6.1.21). Catalysed by D-alanine transaminase: UZ73_09410.
* Delta1-Piperideine-2-carboxylate => L-Pipecolate. L-Pipecolate + NAD+ <=> Delta1-Piperideine-2-carboxylate + NADH + H+ (R02201, EC 1.5.1.1). Catalysed by 1-piperideine-2-carboxylate/1-pyrroline-2-carboxylate reductase [NAD(P)H]: UZ73_14790.
* 4-Trimethylammoniobutanal => 4-Trimethylammoniobutanoate. 4-Trimethylammoniobutanal + NAD+ + H2O <=> 4-Trimethylammoniobutanoate + NADH + H+ (R03283, EC 1.2.1.3). Catalysed by aldehyde dehydrogenase (NAD+): UZ73_06945.

Name of this pathway: Lysine degradation - Alcaligenes faecalis ZD02
KEGG pathway afa00310
Class: Metabolism > Amino acid metabolism
